Trehalose biosynthesis in Desulfurivibrio alkaliphilus AHT 2

Class: Glycan biosynthesis. Proteins placed by automatic annotation (unreviewed entries).

Member: trehalose-phosphatase (EC 3.1.3.12). Genes: DaAHT2_0142 (D6Z5X3)
  alpha,alpha-trehalose 6-phosphate + H2O = alpha,alpha-trehalose + phosphate [RHEA:23420]
Other members. Genes: DaAHT2_0476 (D6Z0F3)
